Protoheme biosynthesis in Acanthochromis polyacanthus

Class: Porphyrin-containing compound metabolism. Proteins placed by automatic annotation (unreviewed entries).

Sub-pathway: protoheme from protoporphyrin-IX
Step 1 of 1: protoporphyrin ferrochelatase (EC 4.98.1.1). Genes: ENSAPOG00000019668.1 (A0A3Q1FJE9)
  heme b + 2 H(+) = protoporphyrin IX + Fe(2+) [RHEA:22584]
